Cysteine and methionine metabolism in Nostoc sp. PCC 7120 = FACHB-418
Subsystem of KBase model GCF_000009705.1, a genome-scale metabolic model of Nostoc sp. PCC 7120 = FACHB-418. It holds 12 reactions and 18 genes.
The model file names no subsystems; reactions are grouped by the subsystem or pathway that their identifiers have in BiGG, VMH, KEGG or MetaCyc, so a group may be only a fragment of its pathway.

- Acetyl-CoA + L-Serine → CoA + O-Acetyl-L-serine in the cytosol. acetyl-CoA:L-serine O-acetyltransferase (EC 2.3.1.30), encoded by PCC7120DELTA_RS21900 and PCC7120DELTA_RS08845.
- H2S + O-Acetyl-L-serine → Acetate + L-Cysteine in the cytosol. O3-acetyl-L-serine:hydrogen-sulfide 2-amino-2-carboxyethyltransferase (EC 2.5.1.47, 2.5.1.65), encoded by (PCC7120DELTA_RS00435 and PCC7120DELTA_RS24400 and PCC7120DELTA_RS14440 and PCC7120DELTA_RS07705) or PCC7120DELTA_RS23750.
- Phosphate + 5-Methylthioadenosine ⇌ Adenine + methylthioribose-1-phosphate in the cytosol. S-methyl-5'-thioadenosine:phosphate S-methyl-5-thio-alpha-D-ribosyl-transferase (EC 2.4.2.28), encoded by PCC7120DELTA_RS21980.
- methylthioribose-1-phosphate ⇌ methylthioribulose-1-phosphate in the cytosol. 5-Methylthio-5-deoxy-D-ribose-1-phosphate ketol-isomerase (EC 5.3.1.23), encoded by PCC7120DELTA_RS19550.
- O2 + 1,2-dihydroxy-3-keto-5-methylthiopentene → Formate + 2 H+ + 4-methylthio 2-oxobutyrate in the cytosol. 1,2-dihydroxy-5-(methylthio)pent-1-en-3-one:oxygen oxidoreductase (formate-forming) (EC 1.13.11.54), encoded by PCC7120DELTA_RS15400.
- H2S + O-Acetyl-L-homoserine → Acetate + Homocysteine in the cytosol. O-acetyl-L-homoserine:hydrogen sulfide S-(3-amino-3-carboxypropyl)transferase (EC 2.5.1.49, 4.2.99.10), encoded by PCC7120DELTA_RS26840 and PCC7120DELTA_RS03855.
- Homocysteine + 5-Methyltetrahydrofolate ⇌ L-Methionine + Tetrahydrofolate in the cytosol. 5-Methyltetrahydrofolate:L-homocysteine S-methyltransferase (EC 2.1.1.13), encoded by PCC7120DELTA_RS03490.
- H2O + ATP + L-Methionine → Phosphate + PPi + S-Adenosyl-L-methionine + H+ in the cytosol. ATP:L-methionine S-adenosyltransferase (EC 2.5.1.6), encoded by PCC7120DELTA_RS22345 and PCC7120DELTA_RS17990.
- H2O + L-Methionine + trdox ⇌ L-Methionine S-oxide + trdrd in the cytosol. L-methionine:oxidized-thioredoxin S-oxidoreductase (EC 1.8.4.13, 1.8.4.14), encoded by PCC7120DELTA_RS10175 and PCC7120DELTA_RS07170.
- H2S2O3 + O-Acetyl-L-homoserine + trdrd → Acetate + H+ + Sulfite + Homocysteine + trdox in the cytosol. O-acetyl-L-homoserine acetate-lyase (L-homocysteine forming), encoded by PCC7120DELTA_RS26840 and PCC7120DELTA_RS03855.
- H2O + S-Adenosyl-homocysteine ⇌ Homocysteine + Adenosine in the cytosol. S-Adenosyl-L-homocysteine hydrolase (EC 3.3.1.1), encoded by PCC7120DELTA_RS08895.
- H+ + H2S + phosphoserine → Phosphate + L-Cysteine in the cytosol. O-phospho-L-serine:hydrogen-sulfide 2-amino-2-carboxyethyltransferase (EC 2.5.1.65), no gene assigned.

Genes: PCC7120DELTA_RS21900, PCC7120DELTA_RS08845, PCC7120DELTA_RS00435, PCC7120DELTA_RS24400, PCC7120DELTA_RS14440, PCC7120DELTA_RS07705, PCC7120DELTA_RS23750, PCC7120DELTA_RS19550, PCC7120DELTA_RS21980, PCC7120DELTA_RS26840, PCC7120DELTA_RS03855, PCC7120DELTA_RS22345, PCC7120DELTA_RS17990, PCC7120DELTA_RS10175, PCC7120DELTA_RS07170, PCC7120DELTA_RS15400, PCC7120DELTA_RS03490, PCC7120DELTA_RS08895